1,6-anhydro-N-acetylmuramate degradation in Marinobacter mobilis

Class: Amino-sugar metabolism. Proteins placed by automatic annotation (unreviewed entries).

Member: anhydro-N-acetylmuramic acid kinase (EC 2.7.1.170). Genes: anmK (SAMN04487960_1054, A0A1H2XCW8)
  1,6-anhydro-N-acetyl-beta-muramate + ATP + H2O = N-acetyl-D-muramate 6-phosphate + ADP + H(+) [RHEA:24952]
